A KEGG organism pathway
Organism: Botrimarina mediterranea (Prokaryotes > Bacteria > Planctomycetota > Botrimarina)
The steps and any description are KEGG's general ones. This genome's genes are matched to them by orthology.

## Reactions
  Palmitoyl-CoA => Hexadecanoic acid. Palmitoyl-CoA + H2O <=> CoA + Hexadecanoic acid (R01274, EC 3.1.2.2, 3.1.2.-). Catalysed by acyl-CoA thioesterase I: axeA1_2 (Spa11_35060).
  Stearoyl-CoA => Oleoyl-CoA. Stearoyl-CoA + 2 Ferrocytochrome b5 + Oxygen + 2 H+ <=> Oleoyl-CoA + 2 Ferricytochrome b5 + 2 H2O (R02222, EC 1.14.19.1). Catalysed by stearoyl-CoA desaturase (Delta-9 desaturase): Spa11_21430, Spa11_32530.
  Palmitoyl-CoA => Palmitoleoyl-CoA. Palmitoyl-CoA + 2 Ferrocytochrome b5 + Oxygen + 2 H+ <=> Palmitoleoyl-CoA + 2 Ferricytochrome b5 + 2 H2O (R12173, EC 1.14.19.1). Catalysed by stearoyl-CoA desaturase (Delta-9 desaturase): Spa11_21430, Spa11_32530.

This pathway is Biosynthesis of unsaturated fatty acids - Botrimarina mediterranea.
KEGG pathway bmei01040
Class: Metabolism > Lipid metabolism
